Organism: Sorghum bicolor
Source: MapMan bin assignment (PLAZA 5.0)

Genes assigned to this bin (1):
- LOC8086278 (cyclin-dependent kinase E-1)

MapMan bin: RNA biosynthesis > RNA polymerase II-dependent transcription > transcription co-activation > MEDIATOR complex > regulatory kinase module > component CDK8
Identifier: 15.3.4.4.4.3
Parent bin: RNA biosynthesis > RNA polymerase II-dependent transcription > transcription co-activation > MEDIATOR complex > regulatory kinase module
